Cellulose degradation in Stachybotrys elegans

Class: Glycan metabolism. Proteins placed by automatic annotation (unreviewed entries).

Other members. Genes: B0I35DRAFT_455202 (A0A8K0SDJ4), B0I35DRAFT_363298 (A0A8K0SFD0), B0I35DRAFT_410797 (A0A8K0SQ35), B0I35DRAFT_275968 (A0A8K0SRU7), B0I35DRAFT_511869 (A0A8K0SUD6), B0I35DRAFT_390310 (A0A8K0SUM4), B0I35DRAFT_348379 (A0A8K0SYC8), B0I35DRAFT_367998 (A0A8K0T302), B0I35DRAFT_420186 (A0A8K0T3A9), B0I35DRAFT_405689 (A0A8K0T3J1)
